A KEGG organism pathway
Organism: Caldicellulosiruptor naganoensis (Prokaryotes > Bacteria > other Bacillota > Caldicellulosiruptor)
The steps and any description are KEGG's general ones. This genome's genes are matched to them by orthology.
Only part of this genome's gene assignments is listed here.

[Genes]
- OTJ99_001198: polyribonucleotide nucleotidyltransferase [K00962; EC 2.7.7.8]
- ruvC (OTJ99_001724): crossover junction endodeoxyribonuclease RuvC [K01159; EC 3.1.21.10]
- dnaB (OTJ99_001808): replicative DNA helicase [K02314; EC 5.6.2.3]
- dnaG (OTJ99_001980): DNA primase [K02316; EC 2.7.7.101]
- polA (OTJ99_001281): DNA polymerase I [K02335; EC 2.7.7.7]
- OTJ99_001471: DNA polymerase III subunit alpha [K02337; EC 2.7.7.7]
- dnaN (OTJ99_000002): DNA polymerase III subunit beta [K02338; EC 2.7.7.7]
- holA (OTJ99_000792): DNA polymerase III subunit delta [K02340; EC 2.7.7.7]
- OTJ99_002118: DNA polymerase III subunit [K02341; EC 2.7.7.7]
- dnaX (OTJ99_000664): DNA polymerase III subunit gamma/tau [K02343; EC 2.7.7.7]
- ruvB (OTJ99_001722): Holliday junction branch migration DNA helicase RuvB [K03551; EC 5.6.2.4]
- recA (OTJ99_001131): recombination protein RecA [K03553]
- OTJ99_000168: AAA family ATPase [K03581; EC 3.1.11.5]
- OTJ99_000207: ATP-dependent RecD-like DNA helicase [K03581; EC 3.1.11.5]
- recO (OTJ99_001311): DNA repair protein RecO (recombination protein O) [K03584]
- recF (OTJ99_000003): DNA replication and repair protein RecF [K03629]
- recG (OTJ99_001513): ATP-dependent DNA helicase RecG [K03655; EC 5.6.2.4]
- OTJ99_001906: putative DNA binding domain-containing protein [K03655; EC 5.6.2.4]
- OTJ99_001447: UvrD-helicase domain-containing protein [K03657; EC 5.6.2.4]
- OTJ99_000904: PolC-type DNA polymerase III [K03763; EC 2.7.7.7]
- priA (OTJ99_001179): primosomal protein N' [K04066; EC 5.6.2.4]
- recR (OTJ99_001690): recombination protein RecR [K06187]
- recJ (OTJ99_001991): single-stranded-DNA-specific exonuclease [K07462; EC 3.1.-.-]

The pathway described above: Homologous recombination - Caldicellulosiruptor naganoensis
KEGG pathway cnag03440
Class: Genetic Information Processing > Replication and repair
